# beta-Lactam resistance - Gimesia aquarii
KEGG pathway gaw01501
Organism: Gimesia aquarii (Prokaryotes > Bacteria > Planctomycetota > Gimesia)
Projected from a reference pathway through KEGG orthologs, so not all of it need apply to this organism.
Only part of this genome's gene assignments is listed here.
Class: Human Diseases > Drug resistance: antimicrobial

The beta-lactam antibiotics are the most widely used group of antibiotics, which exert their effect by interfering with the structural crosslinking of peptidoglycans in bacterial cell walls. Over the past decades, a rapid increase in the number of beta-lactam-resistant clinical isolates is observed. Bacterial resistance to beta-lactam antibiotics can be achieved by any of the following strategies: producing inactivating enzymes called beta-lactamases, altering the beta-lactam targets of penicillin-binding proteins (PBPs), reducing transport of beta-lactams into the periplasmic space via changes in porins, and using the mechanisms for exclusion of beta-lactams by way of efflux pumps. Resistance may result from intrinsic properties of organisms, through gene mutations, and through plasmid- and transposon-specified genes.

## Interactions and regulation (reference wiring, genes placed by orthology)
  Key: -> activation, -| inhibition, => induced expression, =| repressed expression, --- binding, -+- dissociation, ..> indirect effect, -/- lost interaction, ... state change.
  beta-Lactam antibiotics -| pbpA; ftsI; the complex of mexB_1/bepE_2/mdtC_1 + mdtA_2/V144x_23850 [acrA]

## Genes
  copY (V144x_00340): BlaI family transcriptional regulator, penicillinase repressor [K02171]
  blaI_1 (V144x_00540): BlaI family transcriptional regulator, penicillinase repressor [K02171]
  blaI_2 (V144x_04000): BlaI family transcriptional regulator, penicillinase repressor [K02171]
  blaI_3 (V144x_04780): BlaI family transcriptional regulator, penicillinase repressor [K02171]
  blaI_4 (V144x_13340): BlaI family transcriptional regulator, penicillinase repressor [K02171]
  blaI_5 (V144x_13510): BlaI family transcriptional regulator, penicillinase repressor [K02171]
  blaI_6 (V144x_13760): BlaI family transcriptional regulator, penicillinase repressor [K02171]
  blaI_7 (V144x_28600): BlaI family transcriptional regulator, penicillinase repressor [K02171]
  mecI_1 (V144x_42380): BlaI family transcriptional regulator, penicillinase repressor [K02171]
  blaI_9 (V144x_54850): BlaI family transcriptional regulator, penicillinase repressor [K02171]
  V144x_57070: BlaI family transcriptional regulator, penicillinase repressor [K02171]
  V144x_23850: membrane fusion protein, multidrug efflux system [K03585]
  mdtA_2 (V144x_38520): membrane fusion protein, multidrug efflux system [K03585]
  ftsI (V144x_38150): cell division protein FtsI (penicillin-binding protein 3) [K03587; EC 3.4.16.4]
  pbpA (V144x_52000): penicillin-binding protein 2 [K05515; EC 3.4.16.4]
  mexB_1 (V144x_23860): multidrug efflux pump [K18138]
  bepE_2 (V144x_27880): multidrug efflux pump [K18138]
  mdtC_1 (V144x_38530): multidrug efflux pump [K18138]
